Xylella fastidiosa subsp. fastidiosa Stag's Leap

Carbohydrate-active enzymes of this genome, by CAZy family (locus or protein name [GenBank protein]).
Taxonomy ID: 644356
Lineage: cellular organisms; Bacteria; Pseudomonadati; Pseudomonadota; Gammaproteobacteria; Lysobacterales; Lysobacteraceae; Xylella; Xylella fastidiosa
Glycoside Hydrolases (GH) in 24 proteins; GlycosylTransferases (GT) in 28 proteins; Carbohydrate Esterases (CE) in 2 proteins; Carbohydrate-Binding Modules (CBM) in 5 proteins

GH2
  LZ752_09815 [UIT51192.1]
GH3
  LZ752_07470 (NagZ) [UIT49395.1]
  LZ752_09820 [UIT49814.1]
  LZ752_08810 (BglX) [UIT49634.1]
GH5
  LZ752_11005 [UIT50015.1]
GH5+CBM63
  LZ752_09970 [UIT49840.1]
GH6+CBM2
  LZ752_02815 [UIT51086.1]
GH18
  LZ752_09805 [UIT49812.1]
GH20
  LZ752_09810 [UIT49813.1]
GH23
  LZ752_03210 [UIT51092.1]
  LZ752_09555 [UIT49766.1]
GH24
  LZ752_05325 [UIT50989.1]
  LZ752_05975 [UIT49136.1]
GH25
  LZ752_07595 (fragment) [UIT49419.1]
GH28
  LZ752_08005 [UIT49491.1]
GH29
  LZ752_00380 [UIT50143.1]
  LZ752_11030 [UIT50020.1]
GH35
  LZ752_09840 [UIT49817.1]
GH92
  LZ752_09835 [UIT49816.1]
GH103
  LZ752_06665 (MltB) [UIT49260.1]
GH144
  LZ752_07905 [UIT49473.1]
GH186
  LZ752_10900 [UIT49995.1]
GHnc
  LZ752_07305 [UIT49365.1]
  LZ752_06670 [UIT49261.1]
GT2
  LZ752_06175 [UIT51137.1]
  LZ752_08295 [UIT49544.1]
  LZ752_06225 (MdoH) [UIT49182.1]
  LZ752_00700 [UIT50197.1]
  LZ752_04470 [UIT50841.1]
  LZ752_07100 [UIT49332.1]
  LZ752_06170 [UIT49175.1]
GT4
  LZ752_07505 [UIT49402.1]
  LZ752_00360 [UIT50140.1]
  LZ752_09680 [UIT49789.1]
  LZ752_09650 [UIT49783.1]
  LZ752_03660 [UIT50709.1]
GT4+GT4
  LZ752_08315 [UIT49547.1]
  LZ752_09640 [UIT49781.1]
GT9
  LZ752_06550 [UIT49242.1]
GT19
  LZ752_01630 (LpxB) [UIT50354.1]
GT26
  LZ752_07490 [UIT49399.1]
GT28
  LZ752_10020 (MurG) [UIT49850.1]
GT30
  LZ752_00375 (WaaA) [UIT51051.1]
GT51
  LZ752_05815 (MtgA) [UIT49105.1]
  LZ752_06940 (PbpC) [UIT49302.1]
  LZ752_09655 (MrcB) [UIT49784.1]
  LZ752_09100 [UIT49682.1]
GT70
  LZ752_07495 [UIT49400.1]
GT119
  LZ752_10025 (FtsW) [UIT49851.1]
  LZ752_03000 (RodA) [UIT50592.1]
GT121
  LZ752_04465 [UIT50840.1]
  LZ752_00365 [UIT50141.1]
CE9
  LZ752_03640 (NagA) [UIT50705.1]
CE11
  LZ752_09990 (LpxC) [UIT49844.1]
CBM2
  LZ752_09945 (fragment) [UIT51194.1]
CBM50
  LZ752_09775 [UIT49808.1]
  LZ752_09480 [UIT49751.1]